Ubiquinone and other terpenoid-quinone biosynthesis - Durio zibethinus (durian)
KEGG pathway dzi00130
Organism: Durio zibethinus (durian) (Eukaryotes > Plants > Eudicots > Mallow family)
Projected from a reference pathway through KEGG orthologs, so not all of it need apply to this organism.
Class: Metabolism > Metabolism of cofactors and vitamins

Tocopherol/tocotorienol biosynthesis, homogentisate + phytyl/geranylgeranyl-PP => tocopherol/tocotorienol (module M00112, complete in this genome):
1) Phytyl diphosphate + Homogentisate => 2-Methyl-6-phytylquinol. Phytyl diphosphate + Homogentisate <=> 2-Methyl-6-phytylquinol + Diphosphate + CO2 (R07500, EC 2.5.1.115). Catalysed by homogentisate phytyltransferase / homogentisate geranylgeranyltransferase: 111284703, 111303440.
2) 2-Methyl-6-phytylquinol => 2,3-Dimethyl-5-phytylquinol. 2-Methyl-6-phytylquinol + S-Adenosyl-L-methionine <=> 2,3-Dimethyl-5-phytylquinol + S-Adenosyl-L-homocysteine (R07501, EC 2.1.1.295). Catalysed by MPBQ/MSBQ methyltransferase: 111305232, 111307356, 111314269.
3) 2,3-Dimethyl-5-phytylquinol <=> gamma-Tocopherol (R07502, EC 5.5.1.24). Catalysed by tocopherol cyclase: VTE1 (111302940).
4) gamma-Tocopherol => alpha-Tocopherol. S-Adenosyl-L-methionine + gamma-Tocopherol <=> S-Adenosyl-L-homocysteine + alpha-Tocopherol (R07236, EC 2.1.1.95). Catalysed by tocopherol O-methyltransferase: 111276925, 111277748, 111296546.
5) From the product of step 1: 2-Methyl-6-phytylquinol <=> delta-Tocopherol (R07503, EC 5.5.1.24). Catalysed by tocopherol cyclase: VTE1.
6) delta-Tocopherol => beta-Tocopherol. delta-Tocopherol + S-Adenosyl-L-methionine <=> beta-Tocopherol + S-Adenosyl-L-homocysteine (R07504, EC 2.1.1.95). Catalysed by tocopherol O-methyltransferase: 111276925, 111277748, 111296546.
7) From the substrate of step 1: Geranylgeranyl diphosphate + Homogentisate => 6-Geranylgeranyl-2-methylbenzene-1,4-diol. Geranylgeranyl diphosphate + Homogentisate <=> Diphosphate + 6-Geranylgeranyl-2-methylbenzene-1,4-diol + CO2 (R10708, EC 2.5.1.116). Catalysed by homogentisate phytyltransferase / homogentisate geranylgeranyltransferase: 111284703, 111303440.
8) 6-Geranylgeranyl-2-methylbenzene-1,4-diol => 6-Geranylgeranyl-2,3-dimethylbenzene-1,4-diol. S-Adenosyl-L-methionine + 6-Geranylgeranyl-2-methylbenzene-1,4-diol <=> S-Adenosyl-L-homocysteine + 6-Geranylgeranyl-2,3-dimethylbenzene-1,4-diol (R10710, EC 2.1.1.295). Catalysed by MPBQ/MSBQ methyltransferase: 111305232, 111307356, 111314269.
9) 6-Geranylgeranyl-2,3-dimethylbenzene-1,4-diol => gamma-Tocotrienol. gamma-Tocotrienol <=> 6-Geranylgeranyl-2,3-dimethylbenzene-1,4-diol (R10624, EC 5.5.1.24). Catalysed by tocopherol cyclase: VTE1.
10) gamma-Tocotrienol => alpha-Tocotrienol. S-Adenosyl-L-methionine + gamma-Tocotrienol <=> S-Adenosyl-L-homocysteine + alpha-Tocotrienol (R10491, EC 2.1.1.95). Catalysed by tocopherol O-methyltransferase: 111276925, 111277748, 111296546.
11) From the product of step 7: 6-Geranylgeranyl-2-methylbenzene-1,4-diol => delta-Tocotrienol. delta-Tocotrienol <=> 6-Geranylgeranyl-2-methylbenzene-1,4-diol (R10623, EC 5.5.1.24). Catalysed by tocopherol cyclase: VTE1.
12) delta-Tocotrienol => beta-Tocotrienol. S-Adenosyl-L-methionine + delta-Tocotrienol <=> S-Adenosyl-L-homocysteine + beta-Tocotrienol (R10492, EC 2.1.1.95). Catalysed by tocopherol O-methyltransferase: 111276925, 111277748, 111296546.

Phylloquinone biosynthesis, chorismate (+ phytyl-PP) => phylloquinol (module M00932, complete in this genome):
1) Chorismate <=> Isochorismate (R01717, EC 5.4.4.2). Catalysed by menaquinone-specific isochorismate synthase: 111312341; isochorismate synthase / 2-succinyl-5-enolpyruvyl-6-hydroxy-3-cyclohexene-1-carboxylate synthase / 2-succinyl-6-hydroxy-2,4-cyclohexadiene-1-carboxylate synthase / o-succinylbenzoate synthase: PHYLLO (111318210).
2) Isochorismate => 2-Succinyl-5-enolpyruvyl-6-hydroxy-3-cyclohexene-1-carboxylate. Isochorismate + 2-Oxoglutarate <=> 2-Succinyl-5-enolpyruvyl-6-hydroxy-3-cyclohexene-1-carboxylate + CO2 (R08165, EC 2.2.1.9). Catalysed by isochorismate synthase / 2-succinyl-5-enolpyruvyl-6-hydroxy-3-cyclohexene-1-carboxylate synthase / 2-succinyl-6-hydroxy-2,4-cyclohexadiene-1-carboxylate synthase / o-succinylbenzoate synthase: PHYLLO.
3) 2-Succinyl-5-enolpyruvyl-6-hydroxy-3-cyclohexene-1-carboxylate => (1R,6R)-6-Hydroxy-2-succinylcyclohexa-2,4-diene-1-carboxylate. 2-Succinyl-5-enolpyruvyl-6-hydroxy-3-cyclohexene-1-carboxylate <=> (1R,6R)-6-Hydroxy-2-succinylcyclohexa-2,4-diene-1-carboxylate + Pyruvate (R08166, EC 4.2.99.20). Catalysed by isochorismate synthase / 2-succinyl-5-enolpyruvyl-6-hydroxy-3-cyclohexene-1-carboxylate synthase / 2-succinyl-6-hydroxy-2,4-cyclohexadiene-1-carboxylate synthase / o-succinylbenzoate synthase: PHYLLO.
4) (1R,6R)-6-Hydroxy-2-succinylcyclohexa-2,4-diene-1-carboxylate => 2-Succinylbenzoate. 2-Succinylbenzoate + H2O <=> (1R,6R)-6-Hydroxy-2-succinylcyclohexa-2,4-diene-1-carboxylate (R04031, EC 4.2.1.113). Catalysed by isochorismate synthase / 2-succinyl-5-enolpyruvyl-6-hydroxy-3-cyclohexene-1-carboxylate synthase / 2-succinyl-6-hydroxy-2,4-cyclohexadiene-1-carboxylate synthase / o-succinylbenzoate synthase: PHYLLO.
5) 2-Succinylbenzoate => 2-Succinylbenzoyl-CoA. ATP + 2-Succinylbenzoate + CoA <=> AMP + Diphosphate + 2-Succinylbenzoyl-CoA (R04030, EC 6.2.1.26). Catalysed by o-succinylbenzoate---CoA ligase: AAE14 (111275373).
6) 2-Succinylbenzoyl-CoA <=> 1,4-Dihydroxy-2-naphthoyl-CoA. 2-Succinylbenzoyl-CoA <=> 1,4-Dihydroxy-2-naphthoyl-CoA + H2O (R07263, EC 4.1.3.36). Catalysed by naphthoate synthase: 111288227, 111288429.
7) 1,4-Dihydroxy-2-naphthoyl-CoA => 1,4-Dihydroxy-2-naphthoate. 1,4-Dihydroxy-2-naphthoyl-CoA + H2O <=> 1,4-Dihydroxy-2-naphthoate + CoA (R07262, EC 3.1.2.28). Catalysed by 1,4-dihydroxy-2-naphthoyl-CoA hydrolase: DHNAT1 (111307549).
8) 1,4-Dihydroxy-2-naphthoate => 2-Carboxy-1,4-naphthoquinone. Reaction R12254. No gene is listed for this step.
9) 2-Carboxy-1,4-naphthoquinone + Phytyl diphosphate => 2-Phytyl-1,4-naphthoquinone. Phytyl diphosphate + 2-Carboxy-1,4-naphthoquinone <=> 2-Phytyl-1,4-naphthoquinone + Diphosphate + CO2 (R12255, EC 2.5.1.130). Catalysed by 2-carboxy-1,4-naphthoquinone phytyltransferase: ABC4 (111295322).
10) 2-Phytyl-1,4-naphthoquinone => Demethylphylloquinol. 2-Phytyl-1,4-naphthoquinone + NADPH + H+ <=> Demethylphylloquinol + NADP+ (R11061, EC 1.6.5.12). Catalysed by demethylphylloquinone reductase: NDC1 (111316878).
11) Demethylphylloquinol => Phylloquinol. Demethylphylloquinol + S-Adenosyl-L-methionine <=> Phylloquinol + S-Adenosyl-L-homocysteine (R04994, EC 2.1.1.329). Catalysed by demethylphylloquinol methyltransferase: MENG (111282120), 111287271.

Plastoquinone biosynthesis, homogentisate + solanesyl-PP => plastoquinol (module M00933, complete in this genome):
1) Homogentisate + all-trans-Nonaprenyl diphosphate => 2-Methyl-6-solanyl-1,4-benzoquinol. Homogentisate + all-trans-Nonaprenyl diphosphate <=> 2-Methyl-6-solanyl-1,4-benzoquinol + Diphosphate + CO2 (R08782, EC 2.5.1.117). Catalysed by homogentisate solanesyltransferase: 111311614.
2) 2-Methyl-6-solanyl-1,4-benzoquinol => Plastoquinol-9. S-Adenosyl-L-methionine + 2-Methyl-6-solanyl-1,4-benzoquinol <=> S-Adenosyl-L-homocysteine + Plastoquinol-9 (R10709, EC 2.1.1.295). Catalysed by MPBQ/MSBQ methyltransferase: 111305232, 111307356, 111314269.

Ubiquinone biosynthesis, eukaryotes, 4-hydroxybenzoate + polyprenyl-PP => ubiquinone (module M00128, partly present):
1) 4-Hydroxybenzoate + all-trans-Polyprenyl diphosphate => 4-Hydroxy-3-polyprenylbenzoate. all-trans-Polyprenyl diphosphate + 4-Hydroxybenzoate <=> 4-Hydroxy-3-polyprenylbenzoate + Diphosphate (R05000, EC 2.5.1.39). Catalysed by 4-hydroxybenzoate polyprenyltransferase: 111308442, 111309232.
2) 4-Hydroxy-3-polyprenylbenzoate => 3,4-Dihydroxy-5-polyprenylbenzoate. 4-Hydroxy-3-polyprenylbenzoate + 2 Reduced [2Fe-2S] ferredoxin + Oxygen + 2 H+ <=> 3,4-Dihydroxy-5-polyprenylbenzoate + 2 Oxidized [2Fe-2S] ferredoxin + H2O (R08770, EC 1.14.15.45). Catalysed by 4-hydroxy-3-polyprenylbenzoate 5-hydroxylase / 2-methoxy-6-polyprenylphenol 4-hydroxylase: 111279946, 111307889.
3) 3,4-Dihydroxy-5-polyprenylbenzoate => 3-Methoxy-4-hydroxy-5-polyprenylbenzoate. 3,4-Dihydroxy-5-polyprenylbenzoate + S-Adenosyl-L-methionine <=> 3-Methoxy-4-hydroxy-5-polyprenylbenzoate + S-Adenosyl-L-homocysteine (R08771, EC 2.1.1.114). Catalysed by polyprenyldihydroxybenzoate methyltransferase / 3-demethylubiquinol 3-O-methyltransferase: COQ3 (111292470).
4) 3-Methoxy-4-hydroxy-5-polyprenylbenzoate => 2-Polyprenyl-6-methoxyphenol. 3-Methoxy-4-hydroxy-5-polyprenylbenzoate <=> 2-Polyprenyl-6-methoxyphenol + CO2 (R08772, EC 4.1.1.130). Catalysed by 4-hydroxy-3-methoxy-5-polyprenylbenzoate decarboxylase: 111318251.
5) 2-Polyprenyl-6-methoxyphenol => 2-Methoxy-6-all-trans-polyprenyl-1,4-benzoquinol. 2-Polyprenyl-6-methoxyphenol + 2 Reduced [2Fe-2S] ferredoxin + Oxygen + 2 H+ <=> 2-Methoxy-6-all-trans-polyprenyl-1,4-benzoquinol + 2 Oxidized [2Fe-2S] ferredoxin + H2O (R13426, EC 1.14.15.46). Catalysed by 4-hydroxy-3-polyprenylbenzoate 5-hydroxylase / 2-methoxy-6-polyprenylphenol 4-hydroxylase: 111279946, 111307889.
6) 2-Methoxy-6-all-trans-polyprenyl-1,4-benzoquinol => 5-Methoxy-2-methyl-3-(all-trans-polyprenyl)benzene-1,4-diol. S-Adenosyl-L-methionine + 2-Methoxy-6-all-trans-polyprenyl-1,4-benzoquinol <=> S-Adenosyl-L-homocysteine + 5-Methoxy-2-methyl-3-(all-trans-polyprenyl)benzene-1,4-diol (R09737, EC 2.1.1.201). Catalysed by 2-methoxy-6-polyprenyl-1,4-benzoquinol methylase: 111278883, 111284523, 111285720.
7) 5-Methoxy-2-methyl-3-(all-trans-polyprenyl)benzene-1,4-diol <=> 2-Polyprenyl-3-methyl-6-methoxy-1,4-benzoquinone. Reaction R13456. No gene is listed for this step.
8) 2-Polyprenyl-3-methyl-6-methoxy-1,4-benzoquinone => 2-Polyprenyl-3-methyl-5-hydroxy-6-methoxy-1,4-benzoquinone. Reaction R13408. No gene is listed for this step.
9) 2-Polyprenyl-3-methyl-5-hydroxy-6-methoxy-1,4-benzoquinone <=> Ubiquinone. 2-Polyprenyl-3-methyl-5-hydroxy-6-methoxy-1,4-benzoquinone + S-Adenosyl-L-methionine <=> Ubiquinone + S-Adenosyl-L-homocysteine (R08781, EC 2.1.1.64). Catalysed by polyprenyldihydroxybenzoate methyltransferase / 3-demethylubiquinol 3-O-methyltransferase: COQ3.

Further reactions:
Phylloquinone => Phylloquinol. Phylloquinone + NADH + H+ <=> Phylloquinol + NAD+ (R03816, EC 1.6.5.2). Catalysed by NAD(P)H dehydrogenase (quinone): 111275753, 111278664, 111284655, 111287741, 111292951, 111300772, 111301643, 111309046, 111317159, 111318778, 111318779.
Menaquinone => Menaquinol. Menaquinone + H+ + NADH <=> Menaquinol + NAD+ (R02964, EC 1.6.5.2). Catalysed by NAD(P)H dehydrogenase (quinone): 111275753, 111278664, 111284655, 111287741, 111292951, 111300772, 111301643, 111309046, 111317159, 111318778, 111318779.
L-Tyrosine => 3-(4-Hydroxyphenyl)pyruvate. L-Tyrosine + 2-Oxoglutarate <=> 3-(4-Hydroxyphenyl)pyruvate + L-Glutamate (R00734, EC 2.6.1.5). Catalysed by tyrosine aminotransferase: TAT7 (111275860), 111286878, 111290950, 111290961, 111290976, 111298478.
3-(4-Hydroxyphenyl)pyruvate => Homogentisate. 3-(4-Hydroxyphenyl)pyruvate + Oxygen <=> Homogentisate + CO2 (R02521, EC 1.13.11.27). Catalysed by 4-hydroxyphenylpyruvate dioxygenase: 111283332.
4-Coumarate => p-Coumaroyl-CoA. ATP + 4-Coumarate + CoA <=> AMP + Diphosphate + p-Coumaroyl-CoA (R01616, EC 6.2.1.12). Catalysed by 4-coumarate--CoA ligase: 111274763, 111277733, 111279044, 111280909, 111281047, 111284840, 111285230, 111286142, 111291061, 111294030, 111301477, 111303426, 111303525, 111315901, 111317475, ACOS5 (111317498).
2-Hexaprenyl-3-methyl-5-hydroxy-6-methoxy-1,4-benzoquinone => Ubiquinone. 2-Hexaprenyl-3-methyl-5-hydroxy-6-methoxy-1,4-benzoquinone + S-Adenosyl-L-methionine <=> Ubiquinone-6 + S-Adenosyl-L-homocysteine (R02175, EC 2.1.1.64). Catalysed by polyprenyldihydroxybenzoate methyltransferase / 3-demethylubiquinol 3-O-methyltransferase: COQ3.
trans-Cinnamate => 4-Coumarate. trans-Cinnamate + [Reduced NADPH---hemoprotein reductase] + Oxygen <=> 4-Coumarate + [Oxidized NADPH---hemoprotein reductase] + H2O (R02253, EC 1.14.14.91). Catalysed by trans-cinnamate 4-monooxygenase: 111285045, 111285451, 111301778, 111310044.
S-Adenosyl-L-methionine + 3-Demethylubiquinone-9 <=> S-Adenosyl-L-homocysteine + Ubiquinone-9 (R07235, EC 2.1.1.64). Catalysed by polyprenyldihydroxybenzoate methyltransferase / 3-demethylubiquinol 3-O-methyltransferase: COQ3.
2-Polyprenyl-6-methoxyphenol + Oxygen <=> 2-Polyprenyl-6-methoxy-1,4-benzoquinone + H2O (R08773, EC 1.14.13.-). Catalysed by 4-hydroxy-3-polyprenylbenzoate 5-hydroxylase / 2-methoxy-6-polyprenylphenol 4-hydroxylase: 111279946, 111307889.
2-Polyprenyl-6-methoxy-1,4-benzoquinone + S-Adenosyl-L-methionine <=> 2-Polyprenyl-3-methyl-6-methoxy-1,4-benzoquinone + S-Adenosyl-L-homocysteine (R08774). Catalysed by 2-methoxy-6-polyprenyl-1,4-benzoquinol methylase: 111278883, 111284523, 111285720.

Modules complete in this genome:
Tocopherol/tocotorienol biosynthesis, homogentisate + phytyl/geranylgeranyl-PP => tocopherol/tocotorienol (M00112)
Phylloquinone biosynthesis, chorismate (+ phytyl-PP) => phylloquinol (M00932)
Plastoquinone biosynthesis, homogentisate + solanesyl-PP => plastoquinol (M00933)
